Pathway: nonketotic hyperglycinemia pathway
Species: Ictidomys tridecemlineatus
Database: Rat Genome Database Pathway Ontology annotations
Description: An autosomal recessive disorder resulting from alterations in the glycine metabolic pathway.
Identifier: PW:0001808
Synonyms: nonketotic hyperglycinemia disease pathway; non-ketotic hyperglycinemia pathway; nonketotic hyperglycinemia pathway
Parent terms: is a inborn error of amino acid metabolism pathway; is a inborn error of brain metabolic pathway
Evidence codes: ISO sequence orthology

Genes annotated directly: ISO from SMPDB (26):
Agxt Alas1 Aldh2 Amt Bhmt Cbs Cth Dld Dmgdh Gamt Gars1 Gatm Gcat Gldc Glyctk Gnmt Maoa Phgdh Psat1 Psph Sardh Sars1 Sds Shmt1 Shmt2
Srr
